One subsystem of EMBL GEMs Granulicella mallensis MP5ACTX8, a genome-scale metabolic model of Granulicella mallensis MP5ACTX8: 28 reactions and 16 genes.
The model file names no subsystems; reactions are grouped by the subsystem or pathway that their identifiers have in BiGG, VMH, KEGG or MetaCyc, so a group may be only a fragment of its pathway.

1. Murein D,D-endopeptidase (murein5px4p) (periplasm)
   H2O + Two disacharide linked murein units, pentapeptide crosslinked tetrapeptide (A2pm->D-ala) (middle of chain) → Two linked disacharide pentapeptide and tetrapeptide murein units (uncrosslinked, middle of chain)  (periplasm)
   Genes: WP_014263454.1

2. Murein D,D-endopeptidase (murein4px4px4p) (periplasm)
   H2O + Three disacharide linked murein units (tetrapeptide crosslinked tetrapeptide (A2pm->D-ala) & tetrapeptide corsslinked tetrapeptide (A2pm->D-ala)) (middle of chain) → Three disacharide linked murein units (tetrapeptide crosslinked tetrapeptide (A2pm->D-ala), one uncrosslinked tetrapaptide) (middle of chain)  (periplasm)
   Genes: WP_014263454.1

3. Murein lytic transglycosylase (murein4px4p4p) (periplasm)
   Three disacharide linked murein units (tetrapeptide crosslinked tetrapeptide (A2pm->D-ala), one uncrosslinked tetrapaptide) (middle of chain) → N-Acetyl-D-glucosamine(anhydrous)N-Acetylmuramyl-tetrapeptide + Two disacharide linked murein units, tetrapeptide corsslinked tetrapeptide (A2pm->D-ala) (middle of chain)  (periplasm)
   Genes: WP_014263613.1 or WP_014266355.1 or WP_014266845.1

4. N-Acetyl-D-glucosamine(anhydrous)N-Acetylmuramyl-tetrapeptide amidase (periplasm)
   N-Acetyl-D-glucosamine(anhydrous)N-Acetylmuramyl-tetrapeptide + H2O → L-alanine-D-glutamate-meso-2,6-diaminoheptanedioate-D-alanine + N-Acetyl-D-glucosamine(anhydrous)N-Acetylmuramic acid  (periplasm)
   Genes: WP_014266950.1

5. GlcNAc-anhMurNAc tetrapeptide transport in via proton symport (periplasm)
   N-Acetyl-D-glucosamine(anhydrous)N-Acetylmuramyl-tetrapeptide [periplasm] + H+ [periplasm] → N-Acetyl-D-glucosamine(anhydrous)N-Acetylmuramyl-tetrapeptide [cytosol] + H+ [cytosol]

6. N-Acetyl-D-glucosamine(anhydrous)N-Acetylmuramyl-tetrapeptide amidase
   N-Acetyl-D-glucosamine(anhydrous)N-Acetylmuramyl-tetrapeptide + H2O → L-alanine-D-glutamate-meso-2,6-diaminoheptanedioate-D-alanine + N-Acetyl-D-glucosamine(anhydrous)N-Acetylmuramic acid  (cytosol)
   Genes: WP_014266950.1

7. Tetrapeptide L,D-carboxypeptidase
   L-alanine-D-glutamate-meso-2,6-diaminoheptanedioate-D-alanine + H2O → L-alanine-D-glutamate-meso-2,6-diaminoheptanedioate + D-Alanine  (cytosol)
   Genes: WP_014265349.1

8. UDP-N-acetylmuramate:L-alanyl-gamma-D-glutamyl-meso-diaminopimelate ligase
   L-alanine-D-glutamate-meso-2,6-diaminoheptanedioate + ATP + UDP-N-acetylmuramate → ADP + H+ + Phosphate + UDP-N-acetylmuramoyl-L-alanyl-D-gamma-glutamyl-meso-2,6-diaminopimelate  (cytosol)
   Genes: WP_014265350.1

9. UDP-N-acetylmuramate:L-alanyl-gamma-D-glutamyl-meso-diaminopimelate-D-alanine ligase
   L-alanine-D-glutamate-meso-2,6-diaminoheptanedioate-D-alanine + ATP + UDP-N-acetylmuramate → ADP + H+ + Phosphate + UDP-N-acetylmuramoyl-L-alanyl-D-gamma-glutamyl-meso-2,6-diaminopimelate-D-alanine  (cytosol)
   Genes: WP_014265350.1

10. UDP-N-acetylmuramoyl-L-alanyl-D-gamma-glutamyl-meso-2,6-diaminopimelate-D-alanine L,D-carboxypeptidase
   H2O + UDP-N-acetylmuramoyl-L-alanyl-D-gamma-glutamyl-meso-2,6-diaminopimelate-D-alanine → D-Alanine + UDP-N-acetylmuramoyl-L-alanyl-D-gamma-glutamyl-meso-2,6-diaminopimelate  (cytosol)
   Genes: WP_014265349.1

11. N-Acetyl-D-glucosamine(anhydrous)N-Acetylmuramyl beta -1,4-N-acetylglucosaminidase
   N-Acetyl-D-glucosamine(anhydrous)N-Acetylmuramic acid + H2O → N-Acetyl-D-glucosamine + 1,6-anhydrous-N-Acetylmuramate  (cytosol)
   Genes: WP_014263413.1 or WP_014267177.1

12. N-acetylglucosamine kinase, EC 2.7.1.59
   N-Acetyl-D-glucosamine + ATP → N-Acetyl-D-glucosamine 6-phosphate + ADP + H+  (cytosol)

13. 1,6-anhydrous-N-Acetylmuramate kinase
   1,6-anhydrous-N-Acetylmuramate + ATP + H2O → N-acetylmuramate 6-phosphate + ADP + H+  (cytosol)
   Genes: WP_014266592.1

14. N-Acetyl-D-glucosamine(anhydrous)N-Acetylmuramyl-tetrapeptide L,D-carboxypeptidase
   N-Acetyl-D-glucosamine(anhydrous)N-Acetylmuramyl-tetrapeptide + H2O → D-Alanine + N-Acetyl-D-glucosamine(anhydrous)N-Acetylmuramyl-tripeptide  (cytosol)
   Genes: WP_014265349.1

15. N-Acetyl-D-glucosamine(anhydrous)N-Acetylmuramyl-tripeptide amidase
   N-Acetyl-D-glucosamine(anhydrous)N-Acetylmuramyl-tripeptide + H2O → L-alanine-D-glutamate-meso-2,6-diaminoheptanedioate + N-Acetyl-D-glucosamine(anhydrous)N-Acetylmuramic acid  (cytosol)
   Genes: WP_014266950.1

16. N-Acetyl-D-glucosamine(anhydrous)N-Acetylmuramyl-tripeptide beta -1,4-N-acetylglucosaminidase
   N-Acetyl-D-glucosamine(anhydrous)N-Acetylmuramyl-tripeptide + H2O → N-Acetyl-D-glucosamine + 1,6-anhydrous-N-Acetylmuramyl-tripeptide  (cytosol)
   Genes: WP_014263413.1 or WP_014267177.1

17. Anhydrous-N-Acetylmuramyl-tripeptide amidase
   1,6-anhydrous-N-Acetylmuramyl-tripeptide + H2O → L-alanine-D-glutamate-meso-2,6-diaminoheptanedioate + 1,6-anhydrous-N-Acetylmuramate  (cytosol)
   Genes: WP_014266950.1

18. N-Acetyl-D-glucosamine(anhydrous)N-Acetylmuramyl-tetrapeptide beta -1,4-N-acetylglucosaminidase
   N-Acetyl-D-glucosamine(anhydrous)N-Acetylmuramyl-tetrapeptide + H2O → N-Acetyl-D-glucosamine + 1,6-anhydrous-N-Acetylmuramyl-tetrapeptide  (cytosol)
   Genes: WP_014263413.1 or WP_014267177.1

19. Anhydrous-N-Acetylmuramyl-tetrapeptide amidase
   1,6-anhydrous-N-Acetylmuramyl-tetrapeptide + H2O → L-alanine-D-glutamate-meso-2,6-diaminoheptanedioate-D-alanine + 1,6-anhydrous-N-Acetylmuramate  (cytosol)
   Genes: WP_014266950.1

20. Anhydrous-N-Acetylmuramyl-tetrapeptide L,D-carboxypeptidase
   1,6-anhydrous-N-Acetylmuramyl-tetrapeptide + H2O → D-Alanine + 1,6-anhydrous-N-Acetylmuramyl-tripeptide  (cytosol)
   Genes: WP_014265349.1

21. Murein D,D-endopeptidase (murein4px4p) (periplasm)
   H2O + Two disacharide linked murein units, tetrapeptide corsslinked tetrapeptide (A2pm->D-ala) (middle of chain) → Two linked disacharide tetrapeptide murein units (uncrosslinked, middle of chain)  (periplasm)
   Genes: WP_014263454.1

22. Murein lytic transglycosylase (murein4p4p) (periplasm)
   Two linked disacharide tetrapeptide murein units (uncrosslinked, middle of chain) → 2 N-Acetyl-D-glucosamine(anhydrous)N-Acetylmuramyl-tetrapeptide  (periplasm)
   Genes: WP_014263613.1 or WP_014266355.1 or WP_014266845.1

23. Murein L,D-endopeptidase (murein3px3p) (periplasm)
   H2O + Two disacharide linked murein units, tripeptide crosslinked tripeptide (A2pm->A2pm) (middle of chain) → Two linked disacharide tripeptide murein units (uncrosslinked, middle of chain)  (periplasm)
   Genes: WP_014263972.1 or WP_014264586.1 or WP_014264587.1 or WP_014264840.1 or WP_014265004.1 or WP_014267382.1

24. Murein lytic transglycosylase (murein3p3p) (periplasm)
   Two linked disacharide tripeptide murein units (uncrosslinked, middle of chain) → 2 N-Acetyl-D-glucosamine(anhydrous)N-Acetylmuramyl-tripeptide  (periplasm)
   Genes: WP_014263613.1 or WP_014266355.1 or WP_014266845.1

25. N-Acetyl-D-glucosamine(anhydrous)N-Acetylmuramyl-tripeptide amidase (periplasm)
   N-Acetyl-D-glucosamine(anhydrous)N-Acetylmuramyl-tripeptide + H2O → L-alanine-D-glutamate-meso-2,6-diaminoheptanedioate + N-Acetyl-D-glucosamine(anhydrous)N-Acetylmuramic acid  (periplasm)
   Genes: WP_014266950.1

26. GlcNAc-anhMurNAc tripeptide transport in via proton symport (periplasm)
   N-Acetyl-D-glucosamine(anhydrous)N-Acetylmuramyl-tripeptide [periplasm] + H+ [periplasm] → N-Acetyl-D-glucosamine(anhydrous)N-Acetylmuramyl-tripeptide [cytosol] + H+ [cytosol]

27. Murein L,D-endopeptidase (murein5px3p) (periplasm)
   H2O + Two disacharide linked murein units, pentapeptide corsslinked tripeptide (A2pm->A2pm) (middle of chain) → Two linked disacharide pentapeptide and tripeptide murein units (uncrosslinked, middle of chain)  (periplasm)
   Genes: WP_014263972.1 or WP_014264586.1 or WP_014264587.1 or WP_014264840.1 or WP_014265004.1 or WP_014267382.1

28. Murein lytic transglycosylase (murein4p3p) (periplasm)
   Two linked disacharide tetrapeptide and tripeptide murein units (uncrosslinked, middle of chain) → N-Acetyl-D-glucosamine(anhydrous)N-Acetylmuramyl-tripeptide + N-Acetyl-D-glucosamine(anhydrous)N-Acetylmuramyl-tetrapeptide  (periplasm)
   Genes: WP_014263613.1 or WP_014266355.1 or WP_014266845.1

Subsystem: Murein Recycling